Organism: Rattus norvegicus (translated from human by orthology)
Evidence: text mining, prediction, high-throughput screens or automatic expansion of pathway diagrams; not curated as such by hand

Text-mined or predicted regulation:
1. A0A0G2JSI8 regulates transcription of [this gene product] [HTRIdb, ReMap, DoRothEA confidence D; PMID 20610535]
2. E2f4 regulates transcription of [this gene product] [HTRIdb, PAZAR, DoRothEA confidence D; PMID 17531812]
3. Runx1 regulates transcription of [this gene product] [PAZAR, DoRothEA confidence D; PMID 20019798]
4. Transcription factors without a cited paper, each regulates transcription of [this gene product]: A0A0A0MY02, A6HC66, A6IXY6, A6JL60, A6JMJ5, A6JXS1, A6K0R2, Brf2, Hmbox1, Hnf1b, Pgr, Pou4f2, Runx2 [ReMap, DoRothEA confidence D]; A0A8I5ZMQ8, Ets1, Foxp1, Gata2, Hnf4a, Tal1, Tfap2c, Zfp263 [PAZAR, DoRothEA confidence D]; A6HJD2 [ENCODE-proximal]; A6IHU9 [HOCOMOCO, PAZAR, DoRothEA confidence C]; Esr1, Fos, Foxa1, Gata3 [PAZAR, ReMap, DoRothEA confidence B]

Target: Fsip1
Identifier: A0A8I6GMA0